Fatty acid biosynthesis in Rhodococcus wratislaviensis NBRC 100605

Class: Lipid metabolism. Proteins placed by automatic annotation (unreviewed entries).

Member: beta-ketoacyl-[acyl-carrier-protein] synthase III (EC 2.3.1.180). Genes: fabH (RW1_028_00350, X0Q4D6)
  malonyl-[ACP] + acetyl-CoA + H(+) = 3-oxobutanoyl-[ACP] + CO2 + CoA [RHEA:12080]
Other members. Genes: acpP (RW1_003_00610, X0PJW4), accB (RW1_094_02200, X0Q1Z0), RW1_006_02030 (X0QXF6)
